One subsystem of EMBL GEMs Marinobacter santoriniensis NKSG1, a genome-scale metabolic model of Marinobacter santoriniensis NKSG1: 126 reactions and 69 genes.
The model file names no subsystems; reactions are grouped by the subsystem or pathway that their identifiers have in BiGG, VMH, KEGG or MetaCyc, so a group may be only a fragment of its pathway.

- 1,2-Diacyl-sn-glycerol (dihexadec-9-enoyl, n-C16:1) [periplasm] => 1,2-Diacyl-sn-glycerol (dihexadec-9-enoyl, n-C16:1) [cytosol]. 1,2 diacylglycerol transport via flipping (periplasm to cytoplasm, n-C16:1), no gene assigned.
- 2-Acyl-sn-glycero-3-phosphoethanolamine (n-C12:0) [periplasm] => 2-Acyl-sn-glycero-3-phosphoethanolamine (n-C12:0) [cytosol]. 2-Acyl-sn-glycero-3-phosphoethanolamine (n-C12:0) transporter via facilitated diffusion (periplasm), no gene assigned.
- 2-Acyl-sn-glycero-3-phosphoethanolamine (n-C14:0) [periplasm] => 2-Acyl-sn-glycero-3-phosphoethanolamine (n-C14:0) [cytosol]. 2-Acyl-sn-glycero-3-phosphoethanolamine (n-C14:0) transporter via facilitated diffusion (periplasm), no gene assigned.
- 2-Acyl-sn-glycero-3-phosphoethanolamine (n-C14:1) [periplasm] => 2-Acyl-sn-glycero-3-phosphoethanolamine (n-C14:1) [cytosol]. 2-Acyl-sn-glycero-3-phosphoethanolamine (n-C14:1) transporter via facilitated diffusion (periplasm), no gene assigned.
- 2-Acyl-sn-glycero-3-phosphoethanolamine (n-C16:0) [periplasm] => 2-Acyl-sn-glycero-3-phosphoethanolamine (n-C16:0) [cytosol]. 2-Acyl-sn-glycero-3-phosphoethanolamine (n-C16:0) transporter via facilitated diffusion (periplasm), no gene assigned.
- 2-Acyl-sn-glycero-3-phosphoethanolamine (n-C16:1) [periplasm] => 2-Acyl-sn-glycero-3-phosphoethanolamine (n-C16:1) [cytosol]. 2-Acyl-sn-glycero-3-phosphoethanolamine (n-C16:1) transporter via facilitated diffusion (periplasm), no gene assigned.
- 2-Acyl-sn-glycero-3-phosphoethanolamine (n-C18:0) [periplasm] => 2-Acyl-sn-glycero-3-phosphoethanolamine (n-C18:0) [cytosol]. 2-Acyl-sn-glycero-3-phosphoethanolamine (n-C18:0) transporter via facilitated diffusion (periplasm), no gene assigned.
- 2-Acyl-sn-glycero-3-phosphoethanolamine (n-C18:1) [periplasm] => 2-Acyl-sn-glycero-3-phosphoethanolamine (n-C18:1) [cytosol]. 2-Acyl-sn-glycero-3-phosphoethanolamine (n-C18:1) transporter via facilitated diffusion (periplasm), no gene assigned.
- 2-Acyl-sn-glycero-3-phosphoglycerol (n-C12:0) [periplasm] => 2-Acyl-sn-glycero-3-phosphoglycerol (n-C12:0) [cytosol]. 2-Acyl-sn-glycero-3-phosphoglycerol (n-C12:0) transporter via facilitated diffusion (periplasm), no gene assigned.
- 2-Acyl-sn-glycero-3-phosphoglycerol (n-C14:0) [periplasm] => 2-Acyl-sn-glycero-3-phosphoglycerol (n-C14:0) [cytosol]. 2-Acyl-sn-glycero-3-phosphoglycerol (n-C14:0) transporter via facilitated diffusion (periplasm), no gene assigned.
- 2-Acyl-sn-glycero-3-phosphoglycerol (n-C14:1) [periplasm] => 2-Acyl-sn-glycero-3-phosphoglycerol (n-C14:1) [cytosol]. 2-Acyl-sn-glycero-3-phosphoglycerol (n-C14:1) transporter via facilitated diffusion (periplasm), no gene assigned.
- 2-Acyl-sn-glycero-3-phosphoglycerol (n-C16:0) [periplasm] => 2-Acyl-sn-glycero-3-phosphoglycerol (n-C16:0) [cytosol]. 2-Acyl-sn-glycero-3-phosphoglycerol (n-C16:0) transporter via facilitated diffusion (periplasm), no gene assigned.
- 2-Acyl-sn-glycero-3-phosphoglycerol (n-C16:1) [periplasm] => 2-Acyl-sn-glycero-3-phosphoglycerol (n-C16:1) [cytosol]. 2-Acyl-sn-glycero-3-phosphoglycerol (n-C16:1) transporter via facilitated diffusion (periplasm), no gene assigned.
- 2-Acyl-sn-glycero-3-phosphoglycerol (n-C18:0) [periplasm] => 2-Acyl-sn-glycero-3-phosphoglycerol (n-C18:0) [cytosol]. 2-Acyl-sn-glycero-3-phosphoglycerol (n-C18:0) transporter via facilitated diffusion (periplasm), no gene assigned.
- 2-Acyl-sn-glycero-3-phosphoglycerol (n-C18:1) [periplasm] => 2-Acyl-sn-glycero-3-phosphoglycerol (n-C18:1) [cytosol]. 2-Acyl-sn-glycero-3-phosphoglycerol (n-C18:1) transporter via facilitated diffusion (periplasm), no gene assigned.
- Phosphate [cytosol] + D-Glycerate 2-phosphate [periplasm] => D-Glycerate 2-phosphate [cytosol] + Phosphate [periplasm]. D Glycerate 2 phosphate phosphate antiporter periplasm, no gene assigned.
- H+ [periplasm] + 3,4-Dihydroxybenzoate [periplasm] <=> H+ [cytosol] + 3,4-Dihydroxybenzoate [cytosol]. 3,4DHBZ1t LPAREN pp RPAREN, encoded by WP_008939188.1.
- H+ [periplasm] + 3-Methylbutanoic acid [periplasm] => H+ [cytosol] + 3-Methylbutanoic acid [cytosol]. H+/Isovalerate symport (periplasm), encoded by WP_008937930.1.
- Sodium [periplasm] + 3-Methylbutanoic acid [periplasm] => Sodium [cytosol] + 3-Methylbutanoic acid [cytosol]. Na+/Isovalerate symport (periplasm), encoded by WP_008937930.1.
- Phosphate [cytosol] + 3-Phospho-D-glycerate [periplasm] => 3-Phospho-D-glycerate [cytosol] + Phosphate [periplasm]. 3 Phospho D glycerate phosphate antiporter periplasm, no gene assigned.
- H+ [periplasm] + 4-Hydroxyphenylacetate [periplasm] => H+ [cytosol] + 4-Hydroxyphenylacetate [cytosol]. 4 hydroxyphenylacetate transport in via proton symport periplasm, no gene assigned.
- H+ [periplasm] + 4-Hydroxy-L-threonine [periplasm] <=> 4-Hydroxy-L-threonine [cytosol] + H+ [cytosol]. 4-hydroxy-L-threonine transport, no gene assigned.
- Cis-Aconitate [periplasm] => Cis-Aconitate [cytosol]. Cisaconitate transport periplasm, no gene assigned.
- Acetate [periplasm] + H+ [periplasm] <=> Acetate [cytosol] + H+ [cytosol]. Acetate reversible transport via proton symport (periplasm), encoded by WP_008937930.1.
- Acetate [periplasm] + Sodium [periplasm] <=> Acetate [cytosol] + Sodium [cytosol]. Na+/Acetate symport (periplasm), encoded by WP_008937930.1.
- Adenine [periplasm] + H+ [periplasm] <=> Adenine [cytosol] + H+ [cytosol]. Adenine transport via proton symport (reversible) (periplasm), encoded by WP_008939041.1.
- ATP [cytosol] + H2O [cytosol] + D-Alanyl-D-alanine [periplasm] => ADP [cytosol] + D-Alanyl-D-alanine [cytosol] + H+ [cytosol] + Phosphate [cytosol]. D-alanyl-D-alanine (DalaDala) transport via ABC system (periplasm), encoded by WP_008940499.1 and WP_008940500.1 and WP_008940501.1 and WP_008940502.1 and WP_008940503.1.
- L-Aspartate [periplasm] + H+ [periplasm] => L-Aspartate [cytosol] + H+ [cytosol]. L-aspartate transport in via proton symport (periplasm), encoded by WP_008939136.1.
- Butyrate (n-C4:0) [periplasm] + H+ [periplasm] <=> Butyrate (n-C4:0) [cytosol] + H+ [cytosol]. Butyrate transport via proton symport, reversible (periplasm), encoded by WP_008937930.1.
- Butyrate (n-C4:0) [periplasm] + Sodium [periplasm] => Butyrate (n-C4:0) [cytosol] + Sodium [cytosol]. Butyrate transport via sodium symport (periplasm), encoded by WP_008937930.1.
- ATP [cytosol] + H2O [cytosol] + Calcium [periplasm] => ADP [cytosol] + Calcium [cytosol] + H+ [cytosol] + Phosphate [cytosol]. Calcium transport via ABC system (periplasm) (EC 3.6.3.8), encoded by WP_008938002.1 or WP_008939947.1.
- ATP [cytosol] + H2O [cytosol] + Cys-Gly [periplasm] => ADP [cytosol] + Cys-Gly [cytosol] + H+ [cytosol] + Phosphate [cytosol]. L-Cysteinylglycine (Cys-Gly) transport via ABC system (periplasm), encoded by WP_008940499.1 and WP_008940500.1 and WP_008940501.1 and WP_008940502.1 and WP_008940503.1.
- ATP [cytosol] + H2O [cytosol] + Choline [periplasm] => ADP [cytosol] + Choline [cytosol] + H+ [cytosol] + Phosphate [cytosol]. Choline transport via ABC system (periplasm), encoded by WP_008939949.1 and WP_008939950.1 and WP_008939951.1 and WP_008939952.1.
- Choline [periplasm] + H+ [periplasm] => Choline [cytosol] + H+ [cytosol]. Choline transport via proton symport (periplasm), encoded by WP_008939359.1.
- CO2 [periplasm] <=> CO2 [cytosol]. CO2 transporter via diffusion (periplasm), spontaneous (no gene).
- L-Carnitine [periplasm] + H+ [periplasm] <=> L-Carnitine [cytosol] + H+ [cytosol]. L-carnitine outward transport (H+ antiport), encoded by WP_008938702.1.
- D-Alanine [periplasm] + H+ [periplasm] => D-Alanine [cytosol] + H+ [cytosol]. D-alanine transport in via proton symport (periplasm), no gene assigned.
- H+ [periplasm] + Deoxyribose [periplasm] <=> H+ [cytosol] + Deoxyribose [cytosol]. Deoxy D ribose transport via proton symport periplasm, no gene assigned.
- Ethanol [periplasm] <=> Ethanol [cytosol]. Ethanol reversible transport via diffusion (periplasm), spontaneous (no gene).
- ATP [cytosol] + Coenzyme A [cytosol] + H+ [periplasm] + Isobutyrate [periplasm] => AMP [cytosol] + H+ [cytosol] + Diphosphate [cytosol] + Isobutyryl-CoA [cytosol]. Fatty-acid--CoA ligase (isobutanoate transport via vectoral Co-A coupling), no gene assigned.
- Formamide [cytosol] <=> Formamide [periplasm]. Formamide transport, no gene assigned.
- Phosphoenolpyruvate [cytosol] + D-Fructose [periplasm] => D-Fructose 6-phosphate [cytosol] + Pyruvate [cytosol]. Fructose transport via PEP:Pyr PTS (f6p generating) (periplasm), no gene assigned.
- H+ [periplasm] + Pyruvate [periplasm] <=> H+ [cytosol] + Pyruvate [cytosol]. Pyruvate reversible transport via proton symport (periplasm), encoded by WP_008937930.1.
- ATP [cytosol] + H2O [cytosol] + Sn-Glycero-3-phosphoethanolamine [periplasm] => ADP [cytosol] + Sn-Glycero-3-phosphoethanolamine [cytosol] + H+ [cytosol] + Phosphate [cytosol]. Sn-glycerol-3-phosphoethanolamine transport via ABC system (periplasm), no gene assigned.
- ATP [cytosol] + H2O [cytosol] + Glycerophosphoglycerol [periplasm] => ADP [cytosol] + Glycerophosphoglycerol [cytosol] + H+ [cytosol] + Phosphate [cytosol]. Sn-glycerol-3-phosphoglycerol transport via ABC system (periplasm), no gene assigned.
- L-Glutamate [periplasm] + H+ [periplasm] <=> L-Glutamate [cytosol] + H+ [cytosol]. L-glutamate transport via proton symport, reversible (periplasm), encoded by WP_008939136.1.
- ATP [cytosol] + H2O [cytosol] + Glycine betaine [periplasm] => ADP [cytosol] + Glycine betaine [cytosol] + H+ [cytosol] + Phosphate [cytosol]. Glycine betaine transport via ABC system (periplasm), encoded by (WP_008939949.1 and WP_008939950.1) or (WP_008939949.1 and WP_008939950.1 and WP_008939951.1 and WP_008939952.1).
- Glycine betaine [periplasm] + H+ [periplasm] => Glycine betaine [cytosol] + H+ [cytosol]. Glycine betaine transport via proton symport (periplasm), encoded by WP_008938702.1.
- ATP [cytosol] + H2O [cytosol] + Glycerol 3-phosphate [periplasm] => ADP [cytosol] + Glycerol 3-phosphate [cytosol] + H+ [cytosol] + Phosphate [cytosol]. Sn-Glycerol 3-phosphate transport via ABC system (periplasm) (EC 3.6.3.20), no gene assigned.
- Glycerol [cytosol] <=> Glycerol [periplasm]. Glycerol transport via channel (periplasm), spontaneous (no gene).
- ATP [cytosol] + Reduced glutathione [cytosol] + H2O [cytosol] => ADP [cytosol] + H+ [cytosol] + Phosphate [cytosol] + Reduced glutathione [periplasm]. Glutathione export via ABC system (cytoplasm to periplasm), encoded by WP_008938373.1 and WP_008938374.1.
- H2O [periplasm] <=> H2O [cytosol]. H2O transport via diffusion (periplasm), spontaneous (no gene).
- Hydrogen sulfide [cytosol] => Hydrogen sulfide [periplasm]. H2s transport (periplasm), spontaneous (no gene).
- H+ [periplasm] + Hexanoate (n-C6:0) [periplasm] <=> H+ [cytosol] + Hexanoate (n-C6:0) [cytosol]. Hexanoate transport via proton symport, reversible (periplasm), no gene assigned.
- ATP [cytosol] + H2O [cytosol] + L-Histidine [periplasm] => ADP [cytosol] + H+ [cytosol] + L-Histidine [cytosol] + Phosphate [cytosol]. L-histidine transport via ABC system (periplasm) (EC 3.6.3.21), encoded by WP_008939917.1 and WP_008939918.1.
- H+ [periplasm] + L-Histidine [periplasm] <=> H+ [cytosol] + L-Histidine [cytosol]. L-histidine reversible transport via proton symport (periplasm), no gene assigned.
- 3-(3-hydroxy-phenyl)propionate [periplasm] + H+ [periplasm] <=> 3-(3-hydroxy-phenyl)propionate [cytosol] + H+ [cytosol]. 3-(3-hydroxyphenyl)propionate transport via proton symport, reversible (periplasm), encoded by WP_051067782.1.
- H+ [periplasm] + Isocitrate [periplasm] <=> H+ [cytosol] + Isocitrate [cytosol]. ICITt kt, no gene assigned.
- ATP [cytosol] + H2O [cytosol] + L-Isoleucine [periplasm] => ADP [cytosol] + H+ [cytosol] + L-Isoleucine [cytosol] + Phosphate [cytosol]. L-isoleucine transport via ABC system (periplasm), encoded by (WP_008937223.1 and WP_008937224.1 and WP_008937225.1 and WP_008937226.1 and WP_083870880.1) or (WP_008939462.1 and WP_008939463.1 and WP_008939464.1 and WP_008939465.1 and WP_008939466.1) or (WP_008939462.1 and WP_008939463.1 and WP_008939465.1 and WP_008939466.1 and WP_008940319.1).
- ATP [cytosol] + H2O [cytosol] + KDO(2)-lipid IV(A) [cytosol] => ADP [cytosol] + H+ [cytosol] + Phosphate [cytosol] + KDO(2)-lipid IV(A) [periplasm]. KDO(2)-lipid IV A transport via ABC system (periplasm), encoded by WP_008940063.1 or WP_040886979.1.
- ATP [cytosol] + H2O [cytosol] + L-Leucine [periplasm] => ADP [cytosol] + H+ [cytosol] + L-Leucine [cytosol] + Phosphate [cytosol]. L-leucine transport via ABC system (periplasm), encoded by (WP_008939463.1 and WP_008939464.1 and WP_008939465.1 and WP_008939466.1) or (WP_008937223.1 and WP_008937224.1 and WP_008937225.1 and WP_008937226.1 and WP_083870880.1) or (WP_008939462.1 and WP_008939463.1 and WP_008939464.1 and WP_008939465.1 and WP_008939466.1) or (WP_008939462.1 and WP_008939463.1 and WP_008939465.1 and WP_008939466.1 and WP_008940319.1).
- Methanol [periplasm] <=> Methanol [cytosol]. Methanol reversible transport via diffusion (periplasm), spontaneous (no gene).
- H+ [periplasm] + Mn2+ [periplasm] => H+ [cytosol] + Mn2+ [cytosol]. Manganese (Mn+2) transport in via proton symport (periplasm), no gene assigned.
- ATP [cytosol] + H2O [cytosol] + Methanesulfonate [periplasm] => ADP [cytosol] + H+ [cytosol] + Methanesulfonate [cytosol] + Phosphate [cytosol]. Methanesulfonate transport via ABC system (periplasm), encoded by WP_008938352.1 and WP_008939536.1 and WP_008939537.1.
- Potassium [cytosol] + Ammonium [periplasm] => Ammonium [cytosol] + Potassium [periplasm]. Ammonium transport out via K+ antiport (periplasm), encoded by WP_008940383.1.
- H+ [periplasm] + Nitrate [periplasm] => H+ [cytosol] + Nitrate [cytosol]. Nitrate transport in via proton symport (periplasm), encoded by WP_008939374.1.
- 2 H+ [periplasm] + Oxaloacetate [periplasm] => 2 H+ [cytosol] + Oxaloacetate [cytosol]. Oxaloacetate transport via proton symport 2 H  periplasm, no gene assigned.
- Formate [cytosol] + Oxalate [periplasm] <=> Oxalate [cytosol] + Formate [periplasm]. Oxalate:Formate antiporter (periplasm), encoded by WP_008940213.1.
- ATP [cytosol] + H2O [cytosol] + 1,2-didodecanoyl-sn-glycerol 3-phosphate [cytosol] => ADP [cytosol] + H+ [cytosol] + Phosphate [cytosol] + 1,2-didodecanoyl-sn-glycerol 3-phosphate [periplasm]. Phosphatidate transport via ABC system (n-C12:0, periplasm), encoded by WP_008940063.1 or WP_040886979.1.
- ATP [cytosol] + H2O [cytosol] + 1,2-ditetradecanoyl-sn-glycerol 3-phosphate [cytosol] => ADP [cytosol] + H+ [cytosol] + Phosphate [cytosol] + 1,2-ditetradecanoyl-sn-glycerol 3-phosphate [periplasm]. Phosphatidate transport via ABC system (n-C14:0, periplasm), encoded by WP_008940063.1 or WP_040886979.1.
- ATP [cytosol] + H2O [cytosol] + 1,2-ditetradec-7-enoyl-sn-glycerol 3-phosphate [cytosol] => ADP [cytosol] + H+ [cytosol] + Phosphate [cytosol] + 1,2-ditetradec-7-enoyl-sn-glycerol 3-phosphate [periplasm]. Phosphatidate transport via ABC system (n-C14:1, periplasm), encoded by WP_008940063.1 or WP_040886979.1.
- ATP [cytosol] + H2O [cytosol] + 1,2-dihexadecanoyl-sn-glycerol 3-phosphate [cytosol] => ADP [cytosol] + H+ [cytosol] + Phosphate [cytosol] + 1,2-dihexadecanoyl-sn-glycerol 3-phosphate [periplasm]. Phosphatidate transport via ABC system (n-C16:0, periplasm), encoded by WP_008940063.1 or WP_040886979.1.
- ATP [cytosol] + H2O [cytosol] + 1,2-dihexadec-9-enoyl-sn-glycerol 3-phosphate [cytosol] => ADP [cytosol] + H+ [cytosol] + Phosphate [cytosol] + 1,2-dihexadec-9-enoyl-sn-glycerol 3-phosphate [periplasm]. Phosphatidate transport via ABC system (n-C16:1, periplasm), encoded by WP_008940063.1 or WP_040886979.1.
- ATP [cytosol] + H2O [cytosol] + 1,2-dioctadecanoyl-sn-glycerol 3-phosphate [cytosol] => ADP [cytosol] + H+ [cytosol] + Phosphate [cytosol] + 1,2-dioctadecanoyl-sn-glycerol 3-phosphate [periplasm]. Phosphatidate transport via ABC system (n-C18:0, periplasm), encoded by WP_008940063.1 or WP_040886979.1.
- ATP [cytosol] + H2O [cytosol] + 1,2-dioctadec-11-enoyl-sn-glycerol 3-phosphate [cytosol] => ADP [cytosol] + H+ [cytosol] + Phosphate [cytosol] + 1,2-dioctadec-11-enoyl-sn-glycerol 3-phosphate [periplasm]. Phosphatidate transport via ABC system (n-C18:1, periplasm), encoded by WP_008940063.1 or WP_040886979.1.
- Sodium [periplasm] + Phenylacetic acid [periplasm] <=> Sodium [cytosol] + Phenylacetic acid [cytosol]. Phenylacetic acid transport via sodium symport MSF, no gene assigned.
- ATP [cytosol] + H2O [cytosol] + Phosphatidylethanolamine (didodecanoyl, n-C12:0) [cytosol] => ADP [cytosol] + H+ [cytosol] + Phosphate [cytosol] + Phosphatidylethanolamine (didodecanoyl, n-C12:0) [periplasm]. Phosphatidylethanolamine transport via ABC system (n-C12:0, periplasm), encoded by WP_008938604.1 or WP_008940063.1 or WP_040886979.1.
- ATP [cytosol] + H2O [cytosol] + Phosphatidylethanolamine (ditetradecanoyl, n-C14:0) [cytosol] => ADP [cytosol] + H+ [cytosol] + Phosphate [cytosol] + Phosphatidylethanolamine (ditetradecanoyl, n-C14:0) [periplasm]. Phosphatidylethanolamine transport via ABC system (n-C14:0, periplasm), encoded by WP_008940063.1 or WP_040886979.1.
- ATP [cytosol] + H2O [cytosol] + Phosphatidylethanolamine (ditetradec-7-enoyl, n-C14:1) [cytosol] => ADP [cytosol] + H+ [cytosol] + Phosphate [cytosol] + Phosphatidylethanolamine (ditetradec-7-enoyl, n-C14:1) [periplasm]. Phosphatidylethanolamine transport via ABC system (n-C14:1, periplasm), encoded by WP_008940063.1 or WP_040886979.1.
- ATP [cytosol] + H2O [cytosol] + Phosphatidylethanolamine (dihexadecanoyl, n-C16:0) [cytosol] => ADP [cytosol] + H+ [cytosol] + Phosphate [cytosol] + Phosphatidylethanolamine (dihexadecanoyl, n-C16:0) [periplasm]. Phosphatidylethanolamine transport via ABC system (n-C16:0, periplasm), encoded by WP_008938604.1 or WP_008940063.1 or WP_040886979.1.
- ATP [cytosol] + H2O [cytosol] + Phosphatidylethanolamine (dihexadec-9enoyl, n-C16:1) [cytosol] => ADP [cytosol] + H+ [cytosol] + Phosphate [cytosol] + Phosphatidylethanolamine (dihexadec-9enoyl, n-C16:1) [periplasm]. Phosphatidylethanolamine transport via ABC system (n-C16:1, periplasm), encoded by WP_008938604.1 or WP_008940063.1 or WP_040886979.1.
- ATP [cytosol] + H2O [cytosol] + Phosphatidylethanolamine (dioctadecanoyl, n-C18:0) [cytosol] => ADP [cytosol] + H+ [cytosol] + Phosphate [cytosol] + Phosphatidylethanolamine (dioctadecanoyl, n-C18:0) [periplasm]. Phosphatidylethanolamine transport via ABC system (n-C18:0, periplasm), encoded by WP_008938604.1 or WP_008940063.1 or WP_040886979.1.
- ATP [cytosol] + H2O [cytosol] + Phosphatidylethanolamine (dioctadec-11-enoyl, n-C18:1) [cytosol] => ADP [cytosol] + H+ [cytosol] + Phosphate [cytosol] + Phosphatidylethanolamine (dioctadec-11-enoyl, n-C18:1) [periplasm]. Phosphatidylethanolamine transport via ABC system (n-C18:1, periplasm), encoded by WP_008938604.1 or WP_008940063.1 or WP_040886979.1.
- ATP [cytosol] + H2O [cytosol] + Phosphatidylglycerol (didodecanoyl, n-C12:0) [cytosol] => ADP [cytosol] + H+ [cytosol] + Phosphate [cytosol] + Phosphatidylglycerol (didodecanoyl, n-C12:0) [periplasm]. Phosphatidylglycerol transport via ABC system (n-C12:0, periplasm), encoded by WP_008940063.1 or WP_040886979.1.
- ATP [cytosol] + H2O [cytosol] + Phosphatidylglycerol (ditetradecanoyl, n-C14:0) [cytosol] => ADP [cytosol] + H+ [cytosol] + Phosphate [cytosol] + Phosphatidylglycerol (ditetradecanoyl, n-C14:0) [periplasm]. Phosphatidylglycerol transport via ABC system (n-C14:0, periplasm), encoded by WP_008940063.1 or WP_040886979.1.
- ATP [cytosol] + H2O [cytosol] + Phosphatidylglycerol (ditetradec-7-enoyl, n-C14:1) [cytosol] => ADP [cytosol] + H+ [cytosol] + Phosphate [cytosol] + Phosphatidylglycerol (ditetradec-7-enoyl, n-C14:1) [periplasm]. Phosphatidylglycerol transport via ABC system (n-C14:1, periplasm), encoded by WP_008940063.1 or WP_040886979.1.
- ATP [cytosol] + H2O [cytosol] + Phosphatidylglycerol (dihexadecanoyl, n-C16:0) [cytosol] => ADP [cytosol] + H+ [cytosol] + Phosphate [cytosol] + Phosphatidylglycerol (dihexadecanoyl, n-C16:0) [periplasm]. Phosphatidylglycerol transport via ABC system (n-C16:0, periplasm), encoded by WP_008940063.1 or WP_040886979.1.
- ATP [cytosol] + H2O [cytosol] + Phosphatidylglycerol (dihexadec-9-enoyl, n-C16:1) [cytosol] => ADP [cytosol] + H+ [cytosol] + Phosphate [cytosol] + Phosphatidylglycerol (dihexadec-9-enoyl, n-C16:1) [periplasm]. Phosphatidylglycerol transport via ABC system (n-C16:1, periplasm), encoded by WP_008940063.1 or WP_040886979.1.
- ATP [cytosol] + H2O [cytosol] + Phosphatidylglycerol (dioctadecanoyl, n-C18:0) [cytosol] => ADP [cytosol] + H+ [cytosol] + Phosphate [cytosol] + Phosphatidylglycerol (dioctadecanoyl, n-C18:0) [periplasm]. Phosphatidylglycerol transport via ABC system (n-C18:0, periplasm), encoded by WP_008940063.1 or WP_040886979.1.
- ATP [cytosol] + H2O [cytosol] + Phosphatidylglycerol (dioctadec-11-enoyl, n-C18:1) [cytosol] => ADP [cytosol] + H+ [cytosol] + Phosphate [cytosol] + Phosphatidylglycerol (dioctadec-11-enoyl, n-C18:1) [periplasm]. Phosphatidylglycerol transport via ABC system (n-C18:1, periplasm), encoded by WP_008940063.1 or WP_040886979.1.
- ATP [cytosol] + H2O [cytosol] + Phosphatidylglycerophosphate (didodecanoyl, n-C12:0) [cytosol] => ADP [cytosol] + H+ [cytosol] + Phosphate [cytosol] + Phosphatidylglycerophosphate (didodecanoyl, n-C12:0) [periplasm]. Phosphatidylglycerophosphate transport via ABC system (n-C12:0, periplasm), encoded by WP_008938604.1 or WP_008940063.1 or WP_040886979.1.
- ATP [cytosol] + H2O [cytosol] + Phosphatidylglycerophosphate (ditetradecanoyl, n-C14:0) [cytosol] => ADP [cytosol] + H+ [cytosol] + Phosphate [cytosol] + Phosphatidylglycerophosphate (ditetradecanoyl, n-C14:0) [periplasm]. Phosphatidylglycerophosphate transport via ABC system (n-C14:0, periplasm), encoded by WP_008940063.1 or WP_040886979.1.
- ATP [cytosol] + H2O [cytosol] + Phosphatidylglycerophosphate (ditetradec-7-enoyl, n-C14:1) [cytosol] => ADP [cytosol] + H+ [cytosol] + Phosphate [cytosol] + Phosphatidylglycerophosphate (ditetradec-7-enoyl, n-C14:1) [periplasm]. Phosphatidylglycerophosphate transport via ABC system (n-C14:1, periplasm), encoded by WP_008940063.1 or WP_040886979.1.
- ATP [cytosol] + H2O [cytosol] + Phosphatidylglycerophosphate (dihexadecanoyl, n-C16:0) [cytosol] => ADP [cytosol] + H+ [cytosol] + Phosphate [cytosol] + Phosphatidylglycerophosphate (dihexadecanoyl, n-C16:0) [periplasm]. Phosphatidylglycerophosphate transport via ABC system (n-C16:0, periplasm), encoded by WP_008938604.1 or WP_008940063.1 or WP_040886979.1.
- ATP [cytosol] + H2O [cytosol] + Phosphatidylglycerophosphate (dihexadec-9-enoyl, n-C16:1) [cytosol] => ADP [cytosol] + H+ [cytosol] + Phosphate [cytosol] + Phosphatidylglycerophosphate (dihexadec-9-enoyl, n-C16:1) [periplasm]. Phosphatidylglycerophosphate transport via ABC system (n-C16:1, periplasm), encoded by WP_008938604.1 or WP_008940063.1 or WP_040886979.1.
- ATP [cytosol] + H2O [cytosol] + Phosphatidylglycerophosphate (dioctadecanoyl, n-C18:0) [cytosol] => ADP [cytosol] + H+ [cytosol] + Phosphate [cytosol] + Phosphatidylglycerophosphate (dioctadecanoyl, n-C18:0) [periplasm]. Phosphatidylglycerophosphate transport via ABC system (n-C18:0, periplasm), encoded by WP_008938604.1 or WP_008940063.1 or WP_040886979.1.
- ATP [cytosol] + H2O [cytosol] + Phosphatidylglycerophosphate (dioctadec-11-enoyl, n-C18:1) [cytosol] => ADP [cytosol] + H+ [cytosol] + Phosphate [cytosol] + Phosphatidylglycerophosphate (dioctadec-11-enoyl, n-C18:1) [periplasm]. Phosphatidylglycerophosphate transport via ABC system (n-C18:1, periplasm), encoded by WP_008938604.1 or WP_008940063.1 or WP_040886979.1.
- H+ [periplasm] + Propionate (n-C3:0) [periplasm] => H+ [cytosol] + Propionate (n-C3:0) [cytosol]. H+/Propionate symporter (periplasm), encoded by WP_008937930.1.
- Sodium [periplasm] + Propionate (n-C3:0) [periplasm] => Sodium [cytosol] + Propionate (n-C3:0) [cytosol]. Na+/Propionate symporter (periplasm), encoded by WP_008937930.1.
- ATP [cytosol] + H2O [cytosol] + L-Prolinylglycine [periplasm] => ADP [cytosol] + H+ [cytosol] + Phosphate [cytosol] + L-Prolinylglycine [cytosol]. L-Prolinylglycine (Pro-Gly) transport via ABC system (periplasm), encoded by WP_008940499.1 and WP_008940500.1 and WP_008940501.1 and WP_008940502.1 and WP_008940503.1.
- H+ [periplasm] + L-Proline [periplasm] <=> H+ [cytosol] + L-Proline [cytosol]. L-proline reversible transport via proton symport (periplasm), encoded by WP_008938702.1.
- Sodium [periplasm] + L-Proline [periplasm] => Sodium [cytosol] + L-Proline [cytosol]. Na+/Proline-L symporter (periplasm), encoded by WP_008938707.1.
- ATP [cytosol] + H2O [cytosol] + Putrescine [periplasm] => ADP [cytosol] + H+ [cytosol] + Phosphate [cytosol] + Putrescine [cytosol]. Putrescine transport via ABC system (periplasm) (EC 3.6.3.31), encoded by (WP_008940181.1 and WP_008940182.1 and WP_008940183.1 and WP_008940184.1) or (WP_008940410.1 and WP_008940411.1 and WP_040887020.1 and WP_083871128.1) or (WP_008940412.1 and WP_008940413.1 and WP_008940414.1 and WP_008940415.1).
- Sodium [periplasm] + Pyruvate [periplasm] => Sodium [cytosol] + Pyruvate [cytosol]. Pyruvate transport via sodium symport, encoded by WP_008937930.1.
- ATP [cytosol] + H2O [cytosol] + Spermidine [periplasm] => ADP [cytosol] + H+ [cytosol] + Phosphate [cytosol] + Spermidine [cytosol]. Spermidine transport via ABC system (periplasm) (EC 3.6.3.31), encoded by (WP_008940181.1 and WP_008940182.1 and WP_008940183.1 and WP_008940184.1) or (WP_008940410.1 and WP_008940411.1 and WP_040887020.1 and WP_083871128.1).
- ATP [cytosol] + H2O [cytosol] + Sulfoacetate [periplasm] => ADP [cytosol] + H+ [cytosol] + Phosphate [cytosol] + Sulfoacetate [cytosol]. Sulfoacetate transport via ABC system (periplasm), encoded by WP_008938352.1 and WP_008939536.1 and WP_008939537.1.
- H+ [periplasm] + L-Tyrosine [periplasm] <=> H+ [cytosol] + L-Tyrosine [cytosol]. L-tyrosine reversible transport via proton symport (periplasm), encoded by WP_008939885.1.
- H+ [periplasm] + 4-Hydroxybenzoate [periplasm] <=> 4-Hydroxybenzoate [cytosol] + H+ [cytosol]. UHBZ1t LPAREN pp RPAREN, encoded by WP_008939188.1.
- ATP [cytosol] + H2O [cytosol] + L-Valine [periplasm] => ADP [cytosol] + H+ [cytosol] + Phosphate [cytosol] + L-Valine [cytosol]. L-valine transport via ABC system (periplasm), encoded by (WP_008937223.1 and WP_008937224.1 and WP_008937225.1 and WP_008937226.1 and WP_083870880.1) or (WP_008939462.1 and WP_008939463.1 and WP_008939464.1 and WP_008939465.1 and WP_008939466.1) or (WP_008939462.1 and WP_008939463.1 and WP_008939465.1 and WP_008939466.1 and WP_008940319.1).
- ATP [cytosol] + H2O [cytosol] + L-Arginine [periplasm] => ADP [cytosol] + L-Arginine [cytosol] + H+ [cytosol] + Phosphate [cytosol]. L-arginine transport via ABC system (periplasm) (EC 3.6.3.21), encoded by (WP_008939917.1 and WP_008939918.1) or (WP_008939442.1 and WP_008939443.1 and WP_008939444.1 and WP_008939445.1).
- Ornithine [cytosol] + L-Arginine [periplasm] <=> L-Arginine [cytosol] + Ornithine [periplasm]. Arginine/ornithine antiporter (periplasm), no gene assigned.
- L-Arginine [cytosol] + H+ [periplasm] => H+ [cytosol] + L-Arginine [periplasm]. L-arginine transport out via proton antiport (cytoplasm to periplasm), encoded by WP_008937503.1.
- ATP [cytosol] + H2O [cytosol] + Ornithine [periplasm] => ADP [cytosol] + H+ [cytosol] + Ornithine [cytosol] + Phosphate [cytosol]. Ornithine transport via ABC system (periplasm) (EC 3.6.3.21), encoded by WP_008939442.1 and WP_008939443.1 and WP_008939444.1 and WP_008939445.1.
- D-Carnitine [periplasm] + H+ [periplasm] <=> D-Carnitine [cytosol] + H+ [cytosol]. D-carnitine outward transport (H+ antiport), encoded by WP_008938702.1.
- D-Carnitine [cytosol] + L-Carnitine [periplasm] => L-Carnitine [cytosol] + D-Carnitine [periplasm]. L-carnitine/D-carnitine antiporter (periplasm), no gene assigned.
- ATP [cytosol] + L-Cysteine [cytosol] + H2O [cytosol] => ADP [cytosol] + H+ [cytosol] + Phosphate [cytosol] + L-Cysteine [periplasm]. L-cysteine export via ABC system (cytoplasm to periplasm) (EC 3.6.3.21), encoded by WP_008938373.1 and WP_008938374.1.
- ATP [cytosol] + H2O [cytosol] + L-Cysteine [periplasm] => ADP [cytosol] + L-Cysteine [cytosol] + H+ [cytosol] + Phosphate [cytosol]. L-cysteine uptake via ABC system (periplasm) (EC 3.6.3.21), encoded by WP_008939915.1 and WP_008939917.1 and WP_008939918.1.
- L-Cysteine [cytosol] => L-Cysteine [periplasm]. L-cysteine export via facilitated transport, encoded by WP_008939132.1.
- H+ [periplasm] + D Arabinose [periplasm] => H+ [cytosol] + D Arabinose [cytosol]. D-arabinose transport via proton symport (periplasm), no gene assigned.
- H+ [periplasm] + D Arabinose [cytosol] => H+ [cytosol] + D Arabinose [periplasm]. D-arabinose transport via proton antiport (periplasm), no gene assigned.
- H+ [cytosol] + Indole [cytosol] => H+ [periplasm] + Indole [periplasm]. Indole transport via proton symport, irreversible (periplasm), encoded by WP_008939609.1 or WP_008940375.1 or (WP_008939609.1 and WP_008939610.1) or (WP_008939610.1 and WP_008940375.1) or (WP_008939609.1 and WP_008939610.1 and WP_008940746.1).
- H+ [periplasm] + Indole [periplasm] <=> H+ [cytosol] + Indole [cytosol]. Indole transport via proton symport, reversible (periplasm), no gene assigned.
- ATP [cytosol] + H2O [cytosol] + L-Lysine [periplasm] => ADP [cytosol] + H+ [cytosol] + L-Lysine [cytosol] + Phosphate [cytosol]. L-lysine transport via ABC system (periplasm) (EC 3.6.3.21), encoded by (WP_008939917.1 and WP_008939918.1) or (WP_008939442.1 and WP_008939443.1 and WP_008939444.1 and WP_008939445.1).
- L-Lysine [cytosol] + H+ [periplasm] => H+ [cytosol] + L-Lysine [periplasm]. L-lysine transport out via proton antiport (cytoplasm to periplasm), encoded by WP_008937503.1 or WP_083870950.1.
- ATP [cytosol] + H2O [cytosol] + L-Threonine [periplasm] => ADP [cytosol] + H+ [cytosol] + Phosphate [cytosol] + L-Threonine [cytosol]. L-threonine transport via ABC system (periplasm), encoded by (WP_008939462.1 and WP_008939463.1 and WP_008939464.1 and WP_008939465.1 and WP_008939466.1) or (WP_008939462.1 and WP_008939463.1 and WP_008939465.1 and WP_008939466.1 and WP_008940319.1).
- L-Threonine [cytosol] + H+ [periplasm] => H+ [cytosol] + L-Threonine [periplasm]. L-threonine efflux transport via proton antiport (periplasm), encoded by WP_008939606.1.

Genes: WP_008939188.1, WP_008937930.1, WP_008939041.1, WP_008940499.1, WP_008940500.1, WP_008940501.1, WP_008940502.1, WP_008940503.1, WP_008939917.1, WP_008939918.1, WP_008939442.1, WP_008939443.1, WP_008939444.1, WP_008939445.1, WP_008937503.1, WP_008939136.1, WP_008938002.1, WP_008939947.1, WP_008939949.1, WP_008939950.1, WP_008939951.1, WP_008939952.1, WP_008939359.1, WP_008938702.1, WP_008938373.1, WP_008938374.1, WP_008939915.1, WP_008939132.1, WP_051067782.1, WP_008937223.1, WP_008937224.1, WP_008937225.1, WP_008937226.1, WP_083870880.1, WP_008939462.1, WP_008939463.1, WP_008939464.1, WP_008939465.1, WP_008939466.1, WP_008940319.1, WP_008939609.1, WP_008940375.1, WP_008939610.1, WP_008940746.1, WP_008940063.1, WP_040886979.1, WP_083870950.1, WP_008938352.1, WP_008939536.1, WP_008939537.1, WP_008940383.1, WP_008939374.1, WP_008940213.1, WP_008938604.1, WP_008938707.1, WP_008940181.1, WP_008940182.1, WP_008940183.1, WP_008940184.1, WP_008940410.1, WP_008940411.1, WP_040887020.1, WP_083871128.1, WP_008940412.1, WP_008940413.1, WP_008940414.1, WP_008940415.1, WP_008939606.1, WP_008939885.1

Subsystem: Transport, Inner Membrane